Organism: Chenopodium quinoa
Source: MapMan bin assignment (MapMan store resource 546)

Genes assigned to this bin (3):
- aur62032667-ra
- aur62035300-ra
- aur62018779-ra

MapMan bin: RNA processing > mRNA silencing > miRNA pathway > miRNA biogenesis > regulatory RNA helicase (RH27/RH51)
Identifier: 16.5.2.1.7
Parent bin: RNA processing > mRNA silencing > miRNA pathway > miRNA biogenesis
